Organism: Quercus lobata
Source: MapMan bin assignment (PLAZA 5.0)

Genes assigned to this bin (1):
- TIC62 (NAD(P)-binding Rossmann-fold superfamily protein)

MapMan bin: Protein translocation > chloroplast > inner envelope TIC translocation system > redox regulon complex > component Tic62
Identifier: 23.1.3.5.3
Parent bin: Protein translocation > chloroplast > inner envelope TIC translocation system > redox regulon complex
